AGORA2 Streptococcus oralis subsp tigurinus 2425: Cell wall biosynthesis
Organism: Streptococcus oralis subsp tigurinus 2425
35 reactions and 21 genes.

reaction | equation | compartment | EC | gene rule | PMID
CDP-glycerol polyglycerophosphate glycerophosphotransferase | N-Acetyl-beta-D-mannosaminyl-1,4-N-acetyl-D- glucosaminyldiphosphoundecaprenol + 45 CDPglycerol <-> 45 CMP + 45 H+ + Prenol-45n teichoic acid | cytosol | - | - | -
D-alanine-polyphosphoribitol ligase | 45 D-alanine + 45 ATP + Prenol-45n teichoic acid -> 45 AMP + 45 H2O + 45 Diphosphate + Prenol-45n teichoic acid-alanine substituted | cytosol | - | (L697_RS10625 or L697_RS10345) and L697_RS10340 and L697_RS10330 and (L697_RS10335 or L697_RS10620) | -
Teichoic acid D-alanine substituted export | Peptidoglycan polymer (n-1 subunits) + Prenol-45n teichoic acid-alanine substituted <-> glycerol teichoic acid (n=45), linked, D-ala substituted + Undecaprenyl phosphate | cytosol | - | - | -
UDP-N-acetylglucosamine:undecaprenylphosphate N-acetylglucosamine -1-phosphate transferase | UDP-N-acetyl-alpha-D-glucosamine(2-) + Undecaprenyl phosphate -> UMP + Undecaprenyl diphospho N-acetyl-glucosamine | cytosol | 2.7.8.33 | - | -
Minor teichoic acid synthesis (n=30) | H2O + 30 UDP-N-acetyl-D-galactosamine(2-) + 30 UDPglucose <-> minor teichoic acid (acetylgalactosamine glucose phosphate, n=30) + 30 UDP + 30 UMP | cytosol | - | - | -
phospho-N-acetylmuramoyl-pentapeptide-transferase (gamma-glutamate) | UDP-N-acetylmuramoyl-L-alanyl-gamma-D-glutamyl-L-lysyl-D-alanyl-D-alanine + Undecaprenyl phosphate -> Undecaprenyl-diphospho-N-acetylmuramoyl-L-alanyl-gamma-D-glutamyl-L-lysyl-D-alanyl-D-alanine + UMP | cytosol | 2.7.8.13 | L697_RS17810 | -
UDP-N-acetylglucosamine-N-acetylmuramyl-(pentapeptide)pyrophosphoryl-undecaprenol N-acetylglucosamine transferase | Undecaprenyl-diphospho-N-acetylmuramoyl-L-alanyl-gamma-D-glutamyl-L-lysyl-D-alanyl-D-alanine + UDP-N-acetyl-alpha-D-glucosamine(2-) -> H+ + Undecaprenyl-diphospho-N-acetylmuramoyl-(N-acetylglucosamine)-L-alanyl-gamma-D-glutamyl-L-lysyl-D-alanyl-D-alanine + UDP | cytosol | 2.4.1.227 | L697_RS12660 | -
phospho-N-acetylmuramoyl-pentapeptide-transferase (meso-2,6-diaminopimelate) | Undecaprenyl phosphate + UDP-N-acetylmuramoyl-L-alanyl-D-glutamyl-meso-2,6-diaminopimeloyl-D-alanyl-D-alanine -> Undecaprenyl-diphospho-N-acetylmuramoyl-L-alanyl-D-glutamyl-meso-2,6-diaminopimeloyl-D-alanyl-D-alanine + UMP | cytosol | 2.7.8.13 | L697_RS17810 | -
UDP-N-acetylglucosamine-N-acetylmuramyl-(pentapeptide)pyrophosphoryl-undecaprenol N-acetylglucosamine transferase | UDP-N-acetyl-alpha-D-glucosamine(2-) + Undecaprenyl-diphospho-N-acetylmuramoyl-L-alanyl-D-glutamyl-meso-2,6-diaminopimeloyl-D-alanyl-D-alanine -> H+ + Undecaprenyl-diphospho-N-acetylmuramoyl-(N-acetylglucosamine)-L-ala-D-glu-meso-2,6-diaminopimeloyl-D-ala-D-ala + UDP | cytosol | 2.4.1.227 | L697_RS12660 | -
Peptidoglycan subunit synthesis | Peptidoglycan polymer (n-1 subunits) + H+ + Undecaprenyl-diphospho-N-acetylmuramoyl-(N-acetylglucosamine)-L-ala-D-glu-meso-2,6-diaminopimeloyl-D-ala-D-ala -> Peptidoglycan polymer (n subunits) + CO2 + Undecaprenyl diphosphate | cytosol | - | L697_RS11650 or L697_RS18515 or L697_RS19110 | -
undecaprenyl-diphosphatase | H2O + Undecaprenyl diphosphate -> H+ + phosphate + Undecaprenyl phosphate | cytosol | 3.6.1.27 | L697_RS11475 | -
Teichoic acid glucose substituted export | Peptidoglycan polymer (n-1 subunits) + Prenol-45n teichoic acid-glucose substituted <-> glycerol teichoic acid (n=45), linked, glucose substituted + Undecaprenyl phosphate | cytosol | - | - | -
Teichoic acid unsubstituted export | Peptidoglycan polymer (n-1 subunits) + Prenol-45n teichoic acid <-> glycerol teichoic acid (n=45), linked, unsubstituted + Undecaprenyl phosphate | cytosol | - | - | -
Polyglycerol-phosphate alpha-glucosyltransferase | Prenol-45n teichoic acid + 45 UDPglucose <-> 45 H+ + Prenol-45n teichoic acid-glucose substituted + 45 UDP | cytosol | - | - | -
glucosamine-1-phosphate N-acetyltransferase | Acetyl-CoA + D-Glucosamine 1-phosphate -> N-Acetyl-D-glucosamine 1-phosphate + CoA + H+ | cytosol | 2.3.1.157 | L697_RS15545 and L697_RS15545 | -
Hexadecanoyl(palmitoyl)-glycerol-3-phosphate O-acyltransferase | Glycerol 3-phosphate + fa6coa,Iso-C16:0 CoA Isohexadecanoyl-CoA <-> 1-hexadecanoyl-sn-glycerol 3-phosphate + CoA | cytosol | - | L697_RS16760 and L697_RS18230 | -
phosphoglucosamine mutase | D-Glucosamine 1-phosphate <-> D-Glucosamine 6-phosphate | cytosol | 5.4.2.10 | L697_RS14000 | -
Stearoyl-glycerol-3-phosphate O-acyltransferase | Glycerol 3-phosphate + Stearoyl-CoA (n-C18:0CoA) -> 1-octadecanoyl-sn-glycerol 3-phosphate + CoA | cytosol | - | L697_RS16760 and L697_RS18230 | -
Tetradecanoyl-CoA(myristoyl)-glycerol-3-phosphate O-acyltransferase | Glycerol 3-phosphate + Tetradecanoyl-CoA (n-C14:0CoA) <-> 1-tetradecanoyl-sn-glycerol 3-phosphate + CoA | cytosol | - | L697_RS18230 and L697_RS16760 | -
DTDP-4-Dehydrorhamnose 3, 5-Epimerase | dTDP-4-dehydro-6-deoxy-alpha-D-glucose(2-) -> dTDP-4-dehydro-6-deoxy-L-mannose(2-) | cytosol | 5.1.3.13 | L697_RS11620 | -
Myristoyl-lipoteichoic acid synthesis n=24 unlinked D-alanine substituted | 24 D-alanine + 24 ATP + Myristoyllipoteichoic acid (n=24), linked, unsubstituted -> 24 AMP + 24 H2O + Myristoyllipoteichoic acid (n=24), linked, D-alanine substituted + 24 Diphosphate | cytosol | - | L697_RS10625 or L697_RS10345 | -
Palmitoyl-lipoteichoic acid synthesis n=24 unlinked D-alanine substituted | 24 D-alanine + 24 ATP + Palmitoyllipoteichoic acid (n=24), linked, unsubstituted -> 24 AMP + 24 H2O + Palmitoyllipoteichoic acid (n=24), linked, D-alanine substituted + 24 Diphosphate | cytosol | - | L697_RS10345 or L697_RS10625 | -
Stearoyl-lipoteichoic acid synthesis n=24 unlinked D-alanine substituted | 24 D-alanine + 24 ATP + Stearoyllipoteichoic acid (n=24), linked, unsubstituted -> 24 AMP + 24 H2O + 24 Diphosphate + Stearoyllipoteichoic acid (n=24), linked, D-alanine substituted | cytosol | - | L697_RS10625 or L697_RS10345 | -
Anteisopentadecanoyl-lipoteichoic acid synthesis n=24 unlinked D-alanine substituted | Anteisopentadecanoyllipoteichoic acid (n=24), linked, unsubstituted + 24 D-alanine + 24 ATP -> Anteisopentadecanoyllipoteichoic acid (n=24), linked, D-alanine substituted + 24 AMP + 24 H2O + 24 Diphosphate | cytosol | - | L697_RS10625 or L697_RS10345 | -
Anteisoheptadecanoyl-lipoteichoic acid synthesis n=24 unlinked D-alanine substituted | Anteisoheptadecanoyllipoteichoic acid (n=24), linked, unsubstituted + 24 D-alanine + 24 ATP -> Anteisoheptadecanoyllipoteichoic acid (n=24), linked, D-alanine substituted + 24 AMP + 24 H2O + 24 Diphosphate | cytosol | - | L697_RS10345 or L697_RS10625 | -
Isotetradecanoyl-lipoteichoic acid synthesis n=24 unlinked D-alanine substituted | 24 D-alanine + 24 ATP + Isotetradecanoyllipoteichoic acid (n=24), linked, unsubstituted -> 24 AMP + 24 H2O + Isotetradecanoyllipoteichoic acid (n=24), linked, D-alanine substituted + 24 Diphosphate | cytosol | - | L697_RS10625 or L697_RS10345 | -
Isopentadecanoyl-lipoteichoic acid synthesis n=24 unlinked D-alanine substituted | 24 D-alanine + 24 ATP + Isopentadecanoyllipoteichoic acid (n=24), linked, unsubstituted -> 24 AMP + 24 H2O + Isopentadecanoyllipoteichoic acid (n=24), linked, D-alanine substituted + 24 Diphosphate | cytosol | - | L697_RS10625 or L697_RS10345 | -
Isohexadecanoyl-lipoteichoic acid synthesis n=24 unlinked D-alanine substituted | 24 D-alanine + 24 ATP + Isohexadecanoyllipoteichoic acid (n=24), linked, unsubstituted -> 24 AMP + 24 H2O + Isohexadecanoyllipoteichoic acid (n=24), linked, D-alanine substituted + 24 Diphosphate | cytosol | - | L697_RS10345 or L697_RS10625 | -
Isoheptadecanoyl-lipoteichoic acid synthesis n=24 unlinked D-alanine substituted | 24 D-alanine + 24 ATP + Isoheptadecanoyllipoteichoic acid (n=24), linked, unsubstituted -> 24 AMP + 24 H2O + Isoheptadecanoyllipoteichoic acid (n=24), linked, D-alanine substituted + 24 Diphosphate | cytosol | - | L697_RS10345 or L697_RS10625 | -
UDP-N-acetylenolpyruvoylglucosamine reductase | H+ + NADPH + UDP-N-acetyl-3-O-(1-carboxyvinyl)-D-glucosamine -> NADP+ + UDP-N-acetylmuramate | cytosol | 1.1.1.158 | L697_RS13105 | -
UDP-N-acetylmuramoyl-L-alanine synthetase | L-alanine + ATP + UDP-N-acetylmuramate -> ADP + H+ + phosphate + UDP-N-acetylmuramoyl-L-alanine | cytosol | 6.3.2.8 | L697_RS14210 | -
UDP-N-acetylmuramoyl-L-alanyl-D-glutamate synthetase | ATP + D-Glutamate + UDP-N-acetylmuramoyl-L-alanine -> ADP + H+ + phosphate + UDP-N-acetylmuramoyl-L-alanyl-D-glutamate | cytosol | 6.3.2.9 | L697_RS12655 | -
UDP-N-acetylmuramoyl-L-alanyl-D-glutamyl-meso-2,6-diaminopimelate synthetase | meso-2,6-Diaminoheptanedioate + ATP + UDP-N-acetylmuramoyl-L-alanyl-D-glutamate -> ADP + H+ + phosphate + UDP-N-acetylmuramoyl-L-alanyl-D-gamma-glutamyl-meso-2,6-diaminopimelate | cytosol | 6.3.2.13 | - | -
UDP-N-acetylmuramoyl-L-alanyl-D-glutamyl-meso-2,6-diaminopimeloyl-D-alanyl-D-alanine synthetase | D-Alanyl-D-alanine + ATP + UDP-N-acetylmuramoyl-L-alanyl-D-gamma-glutamyl-meso-2,6-diaminopimelate -> ADP + H+ + phosphate + UDP-N-acetylmuramoyl-L-alanyl-D-glutamyl-meso-2,6-diaminopimeloyl-D-alanyl-D-alanine | cytosol | 6.3.2.15 | - | -
Undecaprenyl diphosphate synthase | Farnesyl diphosphate + 8 Isopentenyl diphosphate -> 8 Diphosphate + Undecaprenyl diphosphate | cytosol | 2.5.1.31 | L697_RS11100 | -

Genes: L697_RS10625, L697_RS10345, L697_RS10340, L697_RS10330, L697_RS10335, L697_RS10620, L697_RS15545, L697_RS16760, L697_RS18230, L697_RS17810, L697_RS11650, L697_RS18515, L697_RS19110, L697_RS14000, L697_RS11620, L697_RS12660, L697_RS12655, L697_RS14210, L697_RS13105, L697_RS11475, L697_RS11100